Organism: Cardamine hirsuta
Source: MapMan bin assignment (PLAZA 5.0)

Nicotinate N-methyltransferase (1):
CARHR162990

MapMan bin: Coenzyme metabolism > NAD/NADP biosynthesis > NAD homeostasis
Identifier: 7.9.6
Parent bin: Coenzyme metabolism > NAD/NADP biosynthesis
Child terms with annotated genes: Coenzyme metabolism > NAD/NADP biosynthesis > NAD homeostasis > nicotinate N-methyltransferase (1)
